Carbon fixation in photosynthetic organisms - Brevibacillus sp. 7WMA2
KEGG pathway brw00710
Organism: Brevibacillus sp. 7WMA2 (Prokaryotes > Bacteria > Bacilli > Brevibacillus)
The steps and any description are KEGG's general ones. This genome's genes are matched to them by orthology.
Class: Metabolism > Energy metabolism

[Reductive pentose phosphate cycle (Calvin cycle) (module M00165, partly present)]
Step 1: CO2 + D-Ribulose 1,5-bisphosphate => 3-Phospho-D-glycerate. Reaction R00024. No gene is listed for this step.
Step 2: 3-Phospho-D-glycerate => 3-Phospho-D-glyceroyl phosphate. ATP + 3-Phospho-D-glycerate <=> ADP + 3-Phospho-D-glyceroyl phosphate (R01512, EC 2.7.2.3). Catalysed by phosphoglycerate kinase: GOP56_14075.
Step 3: 3-Phospho-D-glyceroyl phosphate => D-Glyceraldehyde 3-phosphate. D-Glyceraldehyde 3-phosphate + Orthophosphate + NAD+ <=> 3-Phospho-D-glyceroyl phosphate + NADH + H+ (R01061, EC 1.2.1.12, 1.2.1.59). Catalysed by glyceraldehyde 3-phosphate dehydrogenase (phosphorylating): gap (GOP56_14080); glyceraldehyde-3-phosphate dehydrogenase (NAD(P)+) (phosphorylating): GOP56_20620. Alternatively: D-Glyceraldehyde 3-phosphate + Orthophosphate + NADP+ <=> 3-Phospho-D-glyceroyl phosphate + NADPH + H+ (R01063, EC 1.2.1.59). Catalysed by glyceraldehyde-3-phosphate dehydrogenase (NAD(P)+) (phosphorylating): GOP56_20620.
Step 4: D-Glyceraldehyde 3-phosphate <=> Glycerone phosphate (R01015, EC 5.3.1.1). Catalysed by triosephosphate isomerase (TIM): GOP56_14070.
Step 5: D-Glyceraldehyde 3-phosphate + Glycerone phosphate => D-Fructose 1,6-bisphosphate. D-Fructose 1,6-bisphosphate <=> Glycerone phosphate + D-Glyceraldehyde 3-phosphate (R01068, EC 4.1.2.13). Catalysed by fructose-bisphosphate aldolase, class II: fba (GOP56_14885).
Step 6: D-Fructose 1,6-bisphosphate => D-Fructose 6-phosphate. D-Fructose 1,6-bisphosphate + H2O <=> D-Fructose 6-phosphate + Orthophosphate (R00762, EC 3.1.3.11). Catalysed by fructose-1,6-bisphosphatase II: glpX (GOP56_13150), glpX (GOP56_14870).
Step 7: D-Fructose 6-phosphate + D-Glyceraldehyde 3-phosphate <=> D-Erythrose 4-phosphate + D-Xylulose 5-phosphate (R01067, EC 2.2.1.1). Catalysed by transketolase: tkt (GOP56_12440).
Step 8: D-Erythrose 4-phosphate + Glycerone phosphate => Sedoheptulose 1,7-bisphosphate. Sedoheptulose 1,7-bisphosphate <=> Glycerone phosphate + D-Erythrose 4-phosphate (R01829, EC 4.1.2.13). Catalysed by fructose-bisphosphate aldolase, class II: fba.
Step 9: From the product of step 7: D-Erythrose 4-phosphate + D-Fructose 6-phosphate => Sedoheptulose 7-phosphate + D-Glyceraldehyde 3-phosphate. Sedoheptulose 7-phosphate + D-Glyceraldehyde 3-phosphate <=> D-Erythrose 4-phosphate + D-Fructose 6-phosphate (R08575, EC 2.2.1.2). Catalysed by transaldolase: fsa (GOP56_14880).
Step 10: From the product of step 8: Sedoheptulose 1,7-bisphosphate => Sedoheptulose 7-phosphate. Reaction R01845. No gene is listed for this step.
Step 11: Sedoheptulose 7-phosphate + D-Glyceraldehyde 3-phosphate <=> D-Ribose 5-phosphate + D-Xylulose 5-phosphate (R01641, EC 2.2.1.1). Catalysed by transketolase: tkt.
Step 12: D-Ribose 5-phosphate <=> D-Ribulose 5-phosphate (R01056, EC 5.3.1.6). Catalysed by ribose 5-phosphate isomerase B: rpiB (GOP56_14805).
Step 13: From the product of step 11: D-Xylulose 5-phosphate => D-Ribulose 5-phosphate. D-Ribulose 5-phosphate <=> D-Xylulose 5-phosphate (R01529, EC 5.1.3.1). Catalysed by ribulose-phosphate 3-epimerase: GOP56_09145.
Step 14: D-Ribulose 5-phosphate => D-Ribulose 1,5-bisphosphate. Reaction R01523. No gene is listed for this step.

[Further reactions]
- Oxaloacetate => (S)-Malate. (S)-Malate + NAD+ <=> Oxaloacetate + NADH + H+ (R00342, EC 1.1.1.37). Catalysed by malate dehydrogenase: mdh (GOP56_20565).
- Oxaloacetate => Phosphoenolpyruvate. ATP + Oxaloacetate <=> ADP + Phosphoenolpyruvate + CO2 (R00341, EC 4.1.1.49). Catalysed by phosphoenolpyruvate carboxykinase (ATP): pckA (GOP56_13355).
